Organism: Musa balbisiana
Source: MbalbisianaCyc enzyme list, placed on PMN pathways by enzyme name (computationally predicted pathway/genome database)

Reactions in order:
1. 2 glutathione + hydrogen peroxide => glutathione disulfide + 2 H2O (EC 1.11.1.9)
   enzyme: glutathione peroxidase, encoded by ITC1587_BCHR5_G14291, ITC1587_BCHRUN_RANDOM_G35431, ITC1587_BCHR11_G32047, ITC1587_BCHR7_G20100, ITC1587_BCHR8_G22456, ITC1587_BCHR5_G12373
   follows step 3
2. 2 glutathione + a hydroperoxy-fatty-acyl-[lipid] => glutathione disulfide + a hydroxy-fatty-acyl-[lipid] + H2O (EC 1.11.1.12)
   enzyme: glutathione peroxidase, encoded by ITC1587_BCHR5_G14291, ITC1587_BCHRUN_RANDOM_G35431, ITC1587_BCHR11_G32047, ITC1587_BCHR7_G20100, ITC1587_BCHR8_G22456, ITC1587_BCHR5_G12373
   follows step 3
3. glutathione disulfide + NADPH + H+ => 2 glutathione + NADP+ (EC 1.8.1.7)
   enzyme: glutathione reductase, encoded by ITC1587_BCHRUN_RANDOM_G34981, ITC1587_BCHR3_G08103, ITC1587_BCHRUN_RANDOM_G38769, ITC1587_BCHR1_G00979, ITC1587_BCHR5_G11697, ITC1587_BCHR8_G24978
   follows step 1

Genes (12): ITC1587_BCHR5_G14291, ITC1587_BCHRUN_RANDOM_G35431, ITC1587_BCHR11_G32047, ITC1587_BCHR7_G20100, ITC1587_BCHR8_G22456, ITC1587_BCHR5_G12373, ITC1587_BCHRUN_RANDOM_G34981, ITC1587_BCHR3_G08103, ITC1587_BCHRUN_RANDOM_G38769, ITC1587_BCHR1_G00979, ITC1587_BCHR5_G11697, ITC1587_BCHR8_G24978

Pathway name: glutathione-peroxide redox reactions

Identifier: PWY-4081
Pathway class: Reductant Biosynthesis
Evidence in the reference record: computational

Summary (from the reference record of this pathway):
General background: Within their life cycle plants are constantly confronted with the production of reactive oxygen species (ROS) generated in several metabolic processes such as photosynthesis and respiration. Plants have developed a sophisticated defense system including non-enzymatic and highly efficient enzymatic mechanisms to be protected from oxidative damage [PMID 11867229]. Thiols such as the main thiol and reductant in plants glutathione are involved in the detoxification of ROS and related stress factors maintaining the redox balance of the cell (see γ-glutamyl cycle). About the pathway: This pathway shows the reduction of various molecules such as peroxides, or protein-disulfides that are formed from two molecules of glutathione (GSH) and are condensed into the oxidized form of glutathione disulfide (GSSG). The Arabidopsis genome contains a small group of 8 genes encoding for glutathione peroxidases (GLX1-8) which have been shown to be expressed in various cell compartments [PMID 14617062] [PMID 17096689]. Amongst those GLX6 has been demonstrated to catalyze the reduction of hydroperoxides of phospholipids, hence acting as a phospholipid hydroperoxide glutathione peroxidase (PHGPX) (EC 1.11.1.12) in both mitochondria and cytosol [PMID 9511228] [PMID 14617062]. The exact molecular function of most of the remaining glutathione peroxidases remain to be experimentally verified, but it has been suggested that those isoenzymes may function to detoxify hydrogen peroxide using thioredoxin instead of glutathione [PMID 17096689]. The back reaction from GSSG to GSH is catalyzed by glutathione reductase. The gene encoding this enzyme has been identified and characterized in Arabidopsis thaliana. Genomic southern analysis indicates that GR exists as a single copy gene in Arabidopsis thaliana.
